MapMan bin: DNA damage response > base excision repair (BER) > apurinic/apyrimidinic (AP) endonuclease activities > AP-endonuclease (APE1)
Species: Zoysia japonica ssp. nagirizaki
Database: MapMan bin assignment (PLAZA 5.0)
Identifier: 14.5.10.1
Parent bin: DNA damage response > base excision repair (BER) > apurinic/apyrimidinic (AP) endonuclease activities

Genes assigned to this bin (1):
- Zjn_sc00010.1.g03980.1.am.mkhc
